16bestgem Pylaiella littoralis: 1D-myo-inositol hexakisphosphate biosynthesis I (from Ins(1,4,5)P3)
Organism: Pylaiella littoralis
5 reactions and 3 genes.

1. inositol-1,4,5-trisphosphate 3-kinase (2.7.1.127-RXN)
   D-myo-inositol (1,4,5)-trisphosphate + ATP => H+ + D-myo-inositol (1,3,4,5)-tetrakisphosphate + ADP  (cytosol)
   Genes: P_littoralis_Contig29_95_3

2. inositol-1,3,4,5-triphosphate 6-kinase, nucleus (RXN-7184)
   D-myo-inositol (1,3,4,5)-tetrakisphosphate + ATP => H+ + D-myo-inositol 1,3,4,5,6-pentakisphosphate + ADP  (cytosol)
   Genes: P_littoralis_Contig29_95_3

3. ATP:1D-myo-inositol 1,3,4,5,6-pentakisphosphate 2-phosphotransferase (RXN-7163)
   ATP + D-myo-inositol 1,3,4,5,6-pentakisphosphate => ADP + phytate + H+  (cytosol)
   Genes: (P_littoralis_Contig305_68_1) or (P_littoralis_Contig118_76_3)

4. ATP:1D-myo-inositol-1,4,5-trisphosphate 6-phosphotransferase (2.7.1.151-RXN)
   D-myo-inositol (1,4,5)-trisphosphate + ATP => H+ + D-myo-inositol (1,4,5,6)-tetrakisphosphate + ADP  (cytosol)
   Genes: P_littoralis_Contig29_95_3

5. ATP:1D-myo-inositol-1,4,5-trisphosphate 6-phosphotransferase (RXN-7162)
   ATP + D-myo-inositol (1,4,5,6)-tetrakisphosphate => H+ + D-myo-inositol 1,3,4,5,6-pentakisphosphate + ADP  (cytosol)
   Genes: P_littoralis_Contig29_95_3

Genes: P_littoralis_Contig29_95_3, P_littoralis_Contig305_68_1, P_littoralis_Contig118_76_3